A KEGG organism pathway
Organism: Erythrobacter neustonensis (Prokaryotes > Bacteria > Alphaproteobacteria > Erythrobacter)
Genes are placed on KEGG's reference pathway by orthology. The organism may not use every step.

Reactions
L-Asparaginyl-tRNA(Asn) => L-Aspartyl-tRNA(Asn). L-Asparaginyl-tRNA(Asn) + L-Glutamate + Orthophosphate + ADP <=> L-Aspartyl-tRNA(Asn) + L-Glutamine + ATP + H2O (R04212, EC 6.3.5.6). Catalysed by aspartyl-tRNA(Asn)/glutamyl-tRNA(Gln) amidotransferase subunit A: gatA (A9D12_01560); aspartyl-tRNA(Asn)/glutamyl-tRNA(Gln) amidotransferase subunit B: gatB (A9D12_01550).
Glutaminyl-tRNA => L-Glutamyl-tRNA(Gln). Glutaminyl-tRNA + L-Glutamate + Orthophosphate + ADP <=> L-Glutamyl-tRNA(Gln) + L-Glutamine + ATP + H2O (R03905, EC 6.3.5.7). Catalysed by aspartyl-tRNA(Asn)/glutamyl-tRNA(Gln) amidotransferase subunit A: gatA; aspartyl-tRNA(Asn)/glutamyl-tRNA(Gln) amidotransferase subunit B: gatB.
L-Glutamate => L-Glutamyl-tRNA(Glu). tRNA(Glu) + L-Glutamate + ATP <=> L-Glutamyl-tRNA(Glu) + Diphosphate + AMP (R05578, EC 6.1.1.17). Catalysed by glutamyl-tRNA synthetase: A9D12_03130, A9D12_12550.

Other genes on the map
A9D12_00910: tRNA-Ala [K14218]
A9D12_02215: tRNA-Ala [K14218]
A9D12_08965: tRNA-Ala [K14218]
A9D12_13315: tRNA-Ala [K14218]
A9D12_01130: tRNA-Arg [K14219]
A9D12_05250: tRNA-Arg [K14219]
A9D12_11020: tRNA-Arg [K14219]
A9D12_12460: tRNA-Arg [K14219]
A9D12_11110: tRNA-Asn [K14220]
A9D12_11390: tRNA-Asp [K14221]
A9D12_07175: tRNA-Cys [K14222]
A9D12_06950: tRNA-Gln [K14223]
A9D12_14055: tRNA-Gln [K14223]
A9D12_11615: tRNA-Glu [K14224]
A9D12_03275: tRNA-Gly [K14225]
A9D12_05375: tRNA-Gly [K14225]
A9D12_07410: tRNA-Gly [K14225]
A9D12_10580: tRNA-His [K14226]
A9D12_00915: tRNA-Ile [K14227]
A9D12_02220: tRNA-Ile [K14227]
A9D12_01890: tRNA-Leu [K14228]
A9D12_03125: tRNA-Leu [K14228]
A9D12_04845: tRNA-Leu [K14228]
A9D12_06220: tRNA-Leu [K14228]
A9D12_11480: tRNA-Leu [K14228]
A9D12_06460: tRNA-Lys [K14229]
A9D12_11890: tRNA-Lys [K14229]
A9D12_00895: tRNA-Met [K14230]
A9D12_02200: tRNA-Met [K14230]
A9D12_10285: tRNA-Met [K14230]
A9D12_10720: tRNA-Met [K14230]
A9D12_09565: tRNA-Phe [K14231]
A9D12_10275: tRNA-Pro [K14232]
A9D12_10365: tRNA-Pro [K14232]
A9D12_11365: tRNA-Pro [K14232]
A9D12_00925: tRNA-Ser [K14233]
A9D12_02330: tRNA-Ser [K14233]
A9D12_07955: tRNA-Ser [K14233]
A9D12_12280: tRNA-Ser [K14233]
A9D12_04100: tRNA-Thr [K14234]
A9D12_07180: tRNA-Thr [K14234]
A9D12_09085: tRNA-Thr [K14234]
A9D12_06565: tRNA-Trp [K14235]
A9D12_10485: tRNA-Tyr [K14236]
A9D12_01965: tRNA-Val [K14237]
A9D12_09215: tRNA-Val [K14237]
A9D12_13525: tRNA-Val [K14237]
A9D12_01565: asparaginyl/glutamyl-tRNA amidotransferase subunit

This pathway is Aminoacyl-tRNA biosynthesis - Erythrobacter neustonensis.
KEGG pathway pns00970
Class: Genetic Information Processing > Translation
